# FAM3D
Organism: Callithrix jacchus

Receptors in cell-cell communication lists:
FPR1: listed by ConnectomeDB2025; inferred from the human pair; PMID 29853563
FPR2: listed by ConnectomeDB2025; inferred from the human pair; PMID 29853563